# Porphyrin metabolism - Methanosarcina hadiensis
KEGG pathway mhab00860
Organism: Methanosarcina hadiensis (Prokaryotes > Archaea > Methanobacteriota > Methanosarcina)
Genes are placed on KEGG's reference pathway by orthology. The organism may not use every step.
Only part of this genome's gene assignments is listed here.
Class: Metabolism > Metabolism of cofactors and vitamins

Heme biosynthesis, archaea, siroheme => heme (module M00847, complete in this genome)
1) Siroheme => 12,18-Didecarboxysiroheme. Siroheme <=> 12,18-Didecarboxysiroheme + 2 CO2 (R12000, EC 4.1.1.111). Catalysed by siroheme decarboxylase: ahbA (RSJ42_18165), ahbB (RSJ42_18170).
2) 12,18-Didecarboxysiroheme <=> Fe-coproporphyrin III (R12001). Catalysed by Fe-coproporphyrin III synthase: ahbC (RSJ42_10590).
3) Fe-coproporphyrin III => Heme. Fe-coproporphyrin III + 2 S-Adenosyl-L-methionine <=> Heme + 2 CO2 + 2 5'-Deoxyadenosine + 2 L-Methionine (R12002, EC 1.3.98.6). Catalysed by AdoMet-dependent heme synthase: ahbD (RSJ42_18160).

Siroheme biosynthesis, glutamyl-tRNA => siroheme (module M00846, partly present)
1) L-Glutamyl-tRNA(Glu) => (S)-4-Amino-5-oxopentanoate. L-Glutamyl-tRNA(Glu) + NADPH + H+ <=> (S)-4-Amino-5-oxopentanoate + tRNA(Glu) + NADP+ (R04109, EC 1.2.1.70). Catalysed by glutamyl-tRNA reductase: hemA (RSJ42_18180).
2) (S)-4-Amino-5-oxopentanoate => 5-Aminolevulinate. 5-Aminolevulinate <=> (S)-4-Amino-5-oxopentanoate (R02272, EC 5.4.3.8). Catalysed by glutamate-1-semialdehyde 2,1-aminomutase: hemL (RSJ42_18200).
3) 5-Aminolevulinate => Porphobilinogen. 2 5-Aminolevulinate <=> Porphobilinogen + 2 H2O (R00036, EC 4.2.1.24). Catalysed by porphobilinogen synthase: hemB (RSJ42_18185).
4) Porphobilinogen => Hydroxymethylbilane. 4 Porphobilinogen + H2O <=> Hydroxymethylbilane + 4 Ammonia (R00084, EC 2.5.1.61). Catalysed by hydroxymethylbilane synthase: hemC (RSJ42_18205).
5) Hydroxymethylbilane => Uroporphyrinogen III. Reaction R03165.
6) Uroporphyrinogen III => Precorrin 2. 2 S-Adenosyl-L-methionine + Uroporphyrinogen III <=> 2 S-Adenosyl-L-homocysteine + Precorrin 2 (R03194, EC 2.1.1.107). Catalysed by uroporphyrin-III C-methyltransferase: cobA (RSJ42_10580).
7) Precorrin 2 => Sirohydrochlorin. Reaction R03947.
8) Sirohydrochlorin => Siroheme. Reaction R02864.

Coenzyme F430 biosynthesis, sirohydrochlorin => coenzyme F430 (module M00836, partly present)
1) Sirohydrochlorin => Nickel-sirohydrochlorin. Sirohydrochlorin + Nickel(2+) <=> Nickel-sirohydrochlorin + 2 H+ (R11626, EC 4.99.1.11). Catalysed by sirohydrochlorin cobalto/nickelchelatase: cfbA (RSJ42_11680).
2) Nickel-sirohydrochlorin => Nickel-sirohydrochlorin a,c-diamide. Nickel-sirohydrochlorin + 2 ATP + 2 L-Glutamine + 2 H2O <=> Nickel-sirohydrochlorin a,c-diamide + 2 ADP + 2 L-Glutamate + 2 Orthophosphate (R11627, EC 6.3.5.12). Catalysed by Ni-sirohydrochlorin a,c-diamide synthase: cfbB (RSJ42_11660).
3) Nickel-sirohydrochlorin a,c-diamide => 15,17(3)-Seco-F430-17(3)-acid. ATP + Nickel-sirohydrochlorin a,c-diamide + 3 Reduced acceptor + H2O <=> ADP + Orthophosphate + 15,17(3)-Seco-F430-17(3)-acid + 3 Acceptor (R11628, EC 6.3.3.7). Catalysed by Ni-sirohydrochlorin a,c-diamide reductive cyclase subunit CfbC: cfbC (RSJ42_11665).
4) 15,17(3)-Seco-F430-17(3)-acid => Coenzyme F430. 15,17(3)-Seco-F430-17(3)-acid + ATP <=> Coenzyme F430 + ADP + Orthophosphate (R11629, EC 6.4.1.9). Catalysed by coenzyme F430 synthetase: cfbE (RSJ42_11675).

Further reactions
Sirohydrochlorin => Cobalt-sirohydrochlorin. Sirohydrochlorin + Cobalt ion <=> Cobalt-sirohydrochlorin + 2 H+ (R05807, EC 4.99.1.3). Catalysed by sirohydrochlorin cobalto/nickelchelatase: cfbA.
Cobalt-sirohydrochlorin => Cobalt-factor III. Cobalt-sirohydrochlorin + S-Adenosyl-L-methionine <=> Cobalt-factor III + S-Adenosyl-L-homocysteine (R05808, EC 2.1.1.151). Catalysed by precorrin-2/cobalt-factor-2 C20-methyltransferase: RSJ42_14370.
Cobalt-factor III => Cobalt-precorrin 4. S-Adenosyl-L-methionine + Cobalt-factor III + Reduced acceptor <=> S-Adenosyl-L-homocysteine + Cobalt-precorrin 4 + Acceptor (R11580, EC 2.1.1.272). Catalysed by precorrin-3B C17-methyltransferase / cobalt-factor III methyltransferase: cobJ (RSJ42_14350).
Cobalt-precorrin 5A => Cobalt-precorrin 5B. Cobalt-precorrin 5A + H2O <=> Cobalt-precorrin 5B + Acetaldehyde (R07772, EC 3.7.1.12). Catalysed by cobalt-precorrin 5A hydrolase: RSJ42_14355.
Precorrin 2 => Precorrin 3A. S-Adenosyl-L-methionine + Precorrin 2 <=> S-Adenosyl-L-homocysteine + Precorrin 3A + H+ (R03948, EC 2.1.1.130). Catalysed by precorrin-2/cobalt-factor-2 C20-methyltransferase: RSJ42_14370.
Precorrin 3B => Precorrin 4. S-Adenosyl-L-methionine + Precorrin 3B <=> S-Adenosyl-L-homocysteine + Precorrin 4 (R05180, EC 2.1.1.131). Catalysed by precorrin-3B C17-methyltransferase / cobalt-factor III methyltransferase: cobJ.
Hydrogenobyrinate a,c diamide => Cob(II)yrinate a,c diamide. Hydrogenobyrinate a,c diamide + Cobalt ion + ATP + H2O <=> Cob(II)yrinate a,c diamide + Orthophosphate + ADP + H+ (R05227, EC 6.6.1.2). Catalysed by cobaltochelatase CobN: cobN (RSJ42_01040).
Adenosine-GDP-cobinamide + alpha-Ribazole => Cobamide coenzyme. Cobamide coenzyme + GMP <=> Adenosine-GDP-cobinamide + alpha-Ribazole (R05223, EC 2.7.8.26). Catalysed by adenosylcobinamide-GDP ribazoletransferase: cobS (RSJ42_01365).
Fe2+ => Fe3+. Oxygen + 4 Fe2+ + 4 H+ <=> 4 Fe3+ + 2 H2O (R00078, EC 1.16.3.1). Catalysed by bacterioferritin: bfr (RSJ42_15795), bfr (RSJ42_15800).
Adenosyl cobinamide => Adenosyl cobyrinate hexaamide. Adenosyl cobyrinate hexaamide + (R)-1-Aminopropan-2-ol <=> Adenosyl cobinamide + H2O (R05226, EC 3.5.1.90). Catalysed by adenosylcobinamide hydrolase: cbiZ (RSJ42_03650).
L-Threonine O-3-phosphate => D-1-Aminopropan-2-ol O-phosphate. L-Threonine O-3-phosphate <=> D-1-Aminopropan-2-ol O-phosphate + CO2 (R06530, EC 4.1.1.81). Catalysed by threonine-phosphate decarboxylase: cobD (RSJ42_01380).

Modules complete in this genome
Heme biosynthesis, archaea, siroheme => heme (M00847)
